Organism: Sinocyclocheilus grahami. Proteins placed by automatic annotation (unreviewed entries).

Member: glycogen(starch) synthase (EC 2.4.1.11). Genes: LOC107560743 (A0A672KV35), ENSSGRG00000023243.1 (A0A672MXS8), gys2 (A0A672PYH1), tmem86b (A0A672Q4F1)
  [(1->4)-alpha-D-glucosyl](n) + UDP-alpha-D-glucose = [(1->4)-alpha-D-glucosyl](n+1) + UDP + H(+) [RHEA:18549]
Member: UTP--glucose-1-phosphate uridylyltransferase (EC 2.7.7.9). Genes: ugp2a (A0A672K012), ugp2b (A0A672KTT0), LOC107583188 (A0A672LM10), LOC107583292 (A0A672P4X2)
  alpha-D-glucose 1-phosphate + UTP + H(+) = UDP-alpha-D-glucose + diphosphate [RHEA:19889]

Pathway: glycogen biosynthesis (glycan biosynthesis) in Sinocyclocheilus grahami.
